# Cationic antimicrobial peptide (CAMP) resistance - Borrelia anserina
KEGG pathway bane01503
Organism: Borrelia anserina (Prokaryotes > Bacteria > Spirochaetota > Borrelia)
Projected from a reference pathway through KEGG orthologs, so not all of it need apply to this organism.
Class: Human Diseases > Drug resistance: antimicrobial

## Interactions and regulation (reference wiring, genes placed by orthology)
  N187_00685 [acrA] binds N187_00680 [acrB].
  The complex of N187_00685 [acrA] + N187_00680 [acrB] binds N187_00690 [tolC].

## Genes
  N187_03080: N-acetylmuramoyl-L-alanine amidase [K01448; EC 3.5.1.28]
  N187_03285: N-acetylmuramoyl-L-alanine amidase [K01448; EC 3.5.1.28]
  N187_00685: membrane fusion protein, multidrug efflux system [K03585]
  N187_00690: outer membrane protein [K12340]
  N187_00680: multidrug efflux pump [K18138]
